# DNA replication - Rickettsiales endosymbiont of Stachyamoeba lipophora
KEGG pathway ren03030
Organism: Rickettsiales endosymbiont of Stachyamoeba lipophora (Prokaryotes > Bacteria > Alphaproteobacteria > unclassified Rickettsiales)
Derived from the reference map by orthology, which does not show that the pathway is active here.
Class: Genetic Information Processing > Replication and repair

[Genes]
dnaQ (EF513_03895): DNA polymerase III subunit epsilon [K02342; EC 2.7.7.7]
EF513_07685: DNA polymerase III subunit alpha [K02337; EC 2.7.7.7]
dnaX (EF513_06755): DNA polymerase III subunit gamma/tau [K02343; EC 2.7.7.7]
EF513_00845: AAA family ATPase [K02341; EC 2.7.7.7]
EF513_05875: hypothetical protein [K02340; EC 2.7.7.7]
EF513_03960: DNA polymerase III subunit chi [K02339; EC 2.7.7.7]
dnaN (EF513_01060): DNA polymerase III subunit beta [K02338; EC 2.7.7.7]
EF513_05125: replicative DNA helicase [K02314; EC 5.6.2.3]
dnaG (EF513_03650): DNA primase [K02316; EC 2.7.7.101]
ssb (EF513_02875): single-stranded DNA-binding protein [K03111]
EF513_02535: ribonuclease HI [K03469; EC 3.1.26.4]
EF513_06260: ribonuclease HII [K03470; EC 3.1.26.4]
ligA (EF513_00090): NAD-dependent DNA ligase LigA [K01972; EC 6.5.1.2]
